A KEGG organism pathway
Organism: Eucyclogobius newberryi (tidewater goby) (Eukaryotes > Animals > Fishes > other Teleostei)
The steps and any description are KEGG's general ones. This genome's genes are matched to them by orthology.

## Genes
140370091: dynactin subunit 1-like isoform X1 [K04648]
140372172: dynactin subunit 1-like [K04648]
actb2 (140358729): (RefSeq) actin, cytoplasmic 2 [K05692]
140378198: actin, cytoplasmic 2 [K05692]
myl1 (140359878): (RefSeq) myosin light chain 1, skeletal muscle isoform [K05738]
tnnc1a (140362768): (RefSeq) troponin C type 1a (slow) isoform X1 [K05865]
140362998: troponin C, slow skeletal and cardiac muscles-like [K05865]
140349499: tubulin alpha chain-like [K07374]
140349584: tubulin alpha-1A chain-like [K07374]
140359378: tubulin alpha chain-like [K07374]
140359846: tubulin alpha chain [K07374]
140359847: tubulin alpha chain-like [K07374]
140359848: tubulin alpha chain-like [K07374]
140362672: tubulin alpha chain-like [K07374]
140362704: tubulin alpha-1B chain-like [K07374]
140362705: tubulin alpha chain-like [K07374]
140362706: tubulin alpha-1C chain [K07374]
140362721: tubulin alpha-1A chain [K07374]
140362722: tubulin alpha-1B chain [K07374]
tuba5 (140362922): (RefSeq) tubulin alpha 5 [K07374]
140368793: tubulin alpha chain-like [K07374]
tubb2b (140347171): (RefSeq) tubulin beta-2b chain [K07375]
140356541: tubulin beta-2A chain isoform X1 [K07375]
tubb4bl (140358379): (RefSeq) tubulin beta-4B chain [K07375]
140362152: tubulin beta chain [K07375]
140364426: tubulin beta chain-like [K07375]
tubb1 (140365983): (RefSeq) tubulin beta-1 chain [K07375]
140366059: tubulin beta-4B chain-like [K07375]
140371026: tubulin beta-4B chain [K07375]
140373699: tubulin beta chain-like [K07375]
140376981: tubulin beta-4B chain-like [K07375]
140381700: tubulin beta-4B chain-like [K07375]
myo3b (140359486): (RefSeq) myosin-IIIb [K08834; EC 2.7.11.1]
myo3a (140364752): (RefSeq) myosin-IIIa [K08834; EC 2.7.11.1]
140361583: tropomyosin alpha-1 chain-like [K09290]
myl2a (140372583): (RefSeq) myosin regulatory light chain 2a [K10351]
140357889: myosin-10 isoform X1 [K10352]
140358017: uncharacterized protein isoform X1 [K10352]
140358585: myosin-9-like [K10352]
myh11a (140377495): (RefSeq) myosin-11a isoform X1 [K10352]
140377744: myosin-9-like isoform X1 [K10352]
140377946: myosin-10-like isoform X1 [K10352]
myo1ha (140347029): (RefSeq) unconventional myosin-Ih isoform X1 [K10356]
myo1f (140353477): (RefSeq) unconventional myosin-If [K10356]
myo1b (140359927): (RefSeq) unconventional myosin-Ib [K10356]
myo1ca (140360917): (RefSeq) unconventional myosin-Ic [K10356]
myo1d (140362374): (RefSeq) unconventional myosin-Id [K10356]
myo1hb (140368428): (RefSeq) unconventional myosin-Ih [K10356]
140368631: unconventional myosin-Ic-like isoform X1 [K10356]
myo1eb (140374486): (RefSeq) myosin IEb [K10356]
myo1ea (140380673): (RefSeq) unconventional myosin-Ie [K10356]
myo5c (140349498): (RefSeq) unconventional myosin-Vc [K10357]
140349500: LOW QUALITY PROTEIN: unconventional myosin-Va-like [K10357]
140353544: LOW QUALITY PROTEIN: unconventional myosin-Vb [K10357]
myo5b (140367599): (RefSeq) unconventional myosin-Vb isoform X1 [K10357]
myo5aa (140381322): (RefSeq) unconventional myosin-Va isoform X1 [K10357]
140348225: unconventional myosin-VI-like isoform X1 [K10358]
140370289: unconventional myosin-VI-like [K10358]
140380581: unconventional myosin-VI-like isoform X1 [K10358]
140361268: unconventional myosin-VIIa-like [K10359]
140365874: unconventional myosin-VIIa-like isoform X1 [K10359]
myo9bl (140353991): unconventional myosin-IXb isoform X1 [K10360]
myo9aa (140381388): (RefSeq) unconventional myosin-IXAa isoform X1 [K10360]
myo15aa (140358009): (RefSeq) unconventional myosin-XV [K10361]
myo15b (140369521): (RefSeq) unconventional myosin-XVB [K10361]
140378032: unconventional myosin-XV-like [K10361]
140360968: unconventional myosin-XVIIIa-like isoform X1 [K10362]
140367662: unconventional myosin-XVIIIb-like isoform X1 [K10362]
myo18ab (140369017): (RefSeq) unconventional myosin-XVIIIa isoform X1 [K10362]
140348895: F-actin-capping protein subunit alpha-2 [K10364]
capzb (140365703): (RefSeq) F-actin-capping protein subunit beta isoform X1 [K10365]
140349200: troponin I, slow skeletal muscle-like isoform X1 [K10371]
140349201: troponin I, slow skeletal muscle-like [K10371]
tnni1a (140363359): (RefSeq) troponin I, slow skeletal muscle isoform X1 [K10371]
140365610: troponin I, slow skeletal muscle-like isoform X1 [K10371]
140366994: troponin I, slow skeletal muscle-like [K10371]
tnnt1 (140358609): (RefSeq) troponin T, slow skeletal muscle isoform X1 [K10372]
140368622: troponin T, slow skeletal muscle-like [K10372]
tpm1 (140348597): (RefSeq) tropomyosin alpha-1 chain isoform X1 [K10373]
140380649: tropomyosin alpha-1 chain-like isoform X1 [K10373]
tpm2 (140367504): (RefSeq) tropomyosin beta chain isoform X1 [K10374]
tpm4a (140353442): (RefSeq) tropomyosin 4a isoform X1 [K10375]
140356061: uncharacterized protein isoform X1 [K10375]
tubg1 (140358256): (RefSeq) tubulin gamma-1 chain [K10389]
tubd1 (140374262): (RefSeq) tubulin delta chain [K10390]
tube1 (140359306): (RefSeq) tubulin epsilon chain [K10391]
kif1aa (140354448): (RefSeq) kinesin-like protein KIF1A [K10392]
kif1ab (140356499): (RefSeq) kinesin-like protein KIF1A [K10392]
kif1b (140363539): (RefSeq) kinesin-like protein KIF1B isoform X1 [K10392]
kif1ca (140372112): (RefSeq) kinesin-like protein KIF1C [K10392]
140346374: kinesin-like protein KIF2A isoform X1 [K10393]
140347475: uncharacterized protein [K10393]
kif2c (140356486): (RefSeq) kinesin-like protein KIF2C [K10393]
140360259: kinesin-like protein KIF2A [K10393]
140367724: kinesin-like protein KIF2A [K10393]
kif3a (140353882): (RefSeq) kinesin-like protein KIF3A [K10394]
kif4 (140360999): (RefSeq) kinesin family member 4 [K10395]
140355887: kinesin-1 heavy chain isoform X1 [K10396; EC 5.6.1.3]
140359127: kinesin heavy chain-like [K10396; EC 5.6.1.3]
kif5aa (140362644): (RefSeq) kinesin family member 5Aa isoform X1 [K10396; EC 5.6.1.3]
140364855: kinesin-1 heavy chain-like [K10396; EC 5.6.1.3]
kif5ab (140365350): (RefSeq) kinesin heavy chain [K10396; EC 5.6.1.3]
kif6 (140371012): (RefSeq) kinesin-like protein KIF6 [K10397]
kif11 (140350923): (RefSeq) kinesin-like protein KIF11 [K10398]
kif15 (140371050): (RefSeq) kinesin-like protein KIF15 [K10400]
kif18a (140381351): (RefSeq) kinesin-like protein KIF18A [K10401]
kif20ba (140350847): (RefSeq) uncharacterized protein kif20ba [K10402]
kif20a (140360826): (RefSeq) kinesin-like protein KIF20A [K10402]
140364438: kinesin-like protein KIF20A [K10402]
140369441: uncharacterized protein [K10402]
kif22 (140369310): (RefSeq) kinesin-like protein KIF22 [K10403]
140359507: kinesin-like protein KIF26B [K10404]
kif26ab (140371078): (RefSeq) kinesin-like protein KIF26A isoform X1 [K10404]
kif26ba (140381545): (RefSeq) kinesin-like protein KIF26B isoform X1 [K10404]
140362155: carboxy-terminal kinesin 2-like [K10405; EC 5.6.1.4]
140362157: carboxy-terminal kinesin 2-like [K10405; EC 5.6.1.4]
140347413: uncharacterized protein [K10406]
140373565: kinesin-like protein KIFC3 [K10406]
kifc3 (140380785): (RefSeq) kinesin-like protein KIFC3 isoform X1 [K10406]
140351671: kinesin light chain 1-like isoform X1 [K10407]
klc1a (140370104): (RefSeq) kinesin light chain 1 isoform X1 [K10407]
140371479: kinesin light chain 2-like [K10407]
140372393: kinesin light chain 1-like isoform X1 [K10407]
klc3 (140372911): (RefSeq) kinesin light chain 3 [K10407]
140350552: dynein axonemal heavy chain 5-like [K10408]
dnah10 (140354344): (RefSeq) dynein axonemal heavy chain 10 [K10408]
140355776: dynein axonemal heavy chain 8-like [K10408]
dnah9l (140356389): (RefSeq) dynein axonemal heavy chain 11 [K10408]
dnah7 (140359124): (RefSeq) dynein axonemal heavy chain 7 [K10408]
dnah12 (140363603): (RefSeq) dynein axonemal heavy chain 12 [K10408]
dnah5l (140364909): (RefSeq) dynein axonemal heavy chain 5 [K10408]
dnah1 (140365736): (RefSeq) LOW QUALITY PROTEIN: dynein axonemal heavy chain 1 [K10408]
dnah9 (140368742): (RefSeq) dynein axonemal heavy chain 9 [K10408]
dnah2 (140371410): (RefSeq) dynein axonemal heavy chain 2 [K10408]
dnah5 (140374121): (RefSeq) dynein axonemal heavy chain 5 [K10408]
140374548: dynein axonemal heavy chain 11 [K10408]
dnah6 (140377247): (RefSeq) dynein axonemal heavy chain 6 [K10408]
140372419: dynein axonemal intermediate chain 1-like [K10409]
140374060: axonemal dynein light intermediate polypeptide 1-like isoform X1 [K10410]
140374061: axonemal dynein light intermediate polypeptide 1-like [K10410]
140370431: dynein axonemal light chain 1-like [K10411]
140370975: dynein axonemal light chain 1-like [K10411]
140378275: dynein axonemal light chain 4 [K10412]
dync1h1 (140370222): (RefSeq) cytoplasmic dynein 1 heavy chain 1 isoform X1 [K10413]
dync2h1 (140375542): (RefSeq) cytoplasmic dynein 2 heavy chain 1 [K10414]
140356377: dynein, cytoplasmic 1, intermediate chain 2a-like isoform X1 [K10415]
dync1i2a (140359494): (RefSeq) dynein, cytoplasmic 1, intermediate chain 2a isoform X1 [K10415]
dync1li1 (140361754): (RefSeq) cytoplasmic dynein 1 light intermediate chain 1 [K10416]
dync1li2 (140381347): (RefSeq) cytoplasmic dynein 1 light intermediate chain 2 [K10416]
dync2li1 (140350892): (RefSeq) cytoplasmic dynein 2 light intermediate chain 1 [K10417]
dynll1 (140347566): (RefSeq) dynein light chain 1, cytoplasmic [K10418]
dynll2b (140360762): (RefSeq) dynein, light chain, LC8-type 2b [K10418]
dynll2a (140380242): (RefSeq) dynein, light chain, LC8-type 2a [K10418]
140365560: dynein light chain roadblock-type 1 [K10419]
dynlt1b (140358306): (RefSeq) dynein light chain Tctex-type 1 [K10420]
140359177: dynein light chain Tctex-type 3-like [K10420]
140364714: dynein light chain Tctex-type 1-like [K10420]
dctn2 (140365340): (RefSeq) dynactin subunit 2 isoform X1 [K10424]
dctn3 (140362358): (RefSeq) dynactin subunit 3 [K10425]
dctn4 (140354621): (RefSeq) dynactin subunit 4 isoform X1 [K10426]
dctn5 (140357600): (RefSeq) dynactin subunit 5 [K10427]
dctn6 (140372059): (RefSeq) dynactin subunit 6 [K10428]
140377609: dynactin subunit 6-like [K10428]
140351603: dynein axonemal intermediate chain 2-like [K11143]
cenpe (140350830): centromeric protein E [K11498]
140383547: troponin C, skeletal muscle [K12042]
140348760: troponin I, fast skeletal muscle-like [K12043]
140348761: troponin I, fast skeletal muscle-like [K12043]
140349515: troponin I, fast skeletal muscle-like [K12043]
140349516: troponin I, fast skeletal muscle-like [K12043]
140349517: troponin I, fast skeletal muscle-like [K12043]
140349518: troponin I, fast skeletal muscle-like [K12043]
140381285: troponin I, fast skeletal muscle-like [K12043]
tnnt2d (140348543): (RefSeq) troponin T2d, cardiac [K12045]
tnnt2a (140363353): (RefSeq) troponin T type 2a (cardiac) [K12045]
tnnt2b (140365609): (RefSeq) troponin T, cardiac muscle isoforms isoform X1 [K12045]
tnnt2c (140367286): (RefSeq) troponin T2c, cardiac [K12045]
tnnt3a (140349596): (RefSeq) troponin T type 3a (skeletal, fast) isoform X1 [K12046]
140380964: troponin T, fast skeletal muscle isoforms-like isoform X1 [K12046]
140348431: actin, alpha skeletal muscle B-like [K12313]
actc1a (140360564): (RefSeq) actin, alpha cardiac muscle 1a [K12314]
140370077: actin, alpha cardiac muscle [K12314]
acta1b (140381289): (RefSeq) actin alpha 1, skeletal muscle b [K12314]
myo10 (140356641): (RefSeq) unconventional myosin-X [K12559]
myo10l3 (140359445): (RefSeq) unconventional myosin-X [K12559]
myo10l1 (140370279): (RefSeq) unconventional myosin-X [K12559]
myl13 (140356627): (RefSeq) myosin, light chain 13 [K12749]
140366913: myosin light chain, embryonic-like [K12750]
140363425: LOW QUALITY PROTEIN: myosin light polypeptide 6 [K12751]
myl6 (140365230): (RefSeq) myosin light polypeptide 6 [K12751]
140367616: LOW QUALITY PROTEIN: myosin light chain 5-like [K12753]
myl7 (140346881): (RefSeq) myosin regulatory light chain 2, atrial isoform [K12754]
myl9b (140372442): (RefSeq) myosin regulatory light polypeptide 9b [K12755]
myl12.2 (140356114): (RefSeq) myosin, light chain 12, genome duplicate 2 [K12757]
myl12.1 (140364716): (RefSeq) myosin, light chain 12, genome duplicate 1 [K12757]
mylpfa (140358086): (RefSeq) myosin regulatory light chain 2, skeletal muscle [K12758]
mylpfb (140368574): (RefSeq) myosin regulatory light chain 2, skeletal muscle [K12758]
stard9 (140370919): StAR-related lipid transfer protein 9 [K16491]
hook3 (140368296): (RefSeq) protein Hook homolog 3 isoform X1 [K16536]
actr1b (140367630): (RefSeq) actin related protein 1B [K16575]
actr10 (140354775): (RefSeq) actin-related protein 10 [K16576]
bicdl2 (140360783): BICD family-like cargo adapter 2 isoform X1 [K16756]
kif23 (140349256): (RefSeq) kinesin-like protein KIF23 isoform X1 [K17387]
140380752: kinesin-like protein KIF23 [K17387]
140381387: kinesin-like protein KIF23 [K17387]
myo16 (140359614): (RefSeq) unconventional myosin-XVI isoform X1 [K17481]
140356155: myosin-7-like isoform X1 [K17751]
140356156: myosin-7-like [K17751]
140356159: myosin-7-like [K17751]
140359066: kinesin-like protein KIF13B isoform X1 [K17914]
kif13a (140374128): (RefSeq) kinesin-like protein KIF13A isoform X1 [K17914]
kif13ba (140381107): (RefSeq) kinesin-like protein KIF13B isoform X1 [K17914]
kif14 (140353670): (RefSeq) kinesin-like protein KIF14 isoform X1 [K17915]
kif16bb (140351377): (RefSeq) uncharacterized protein kif16bb [K17916]
140368343: kinesin-like protein KIF16B [K17916]
kif16ba (140377104): (RefSeq) kinesin-like protein KIF16B isoform X1 [K17916]
kif25 (140374714): (RefSeq) kinesin-like protein KIF25 [K18627]
kif7 (140381630): (RefSeq) kinesin-like protein kif7 [K18806]
140350632: kinesin-like protein KIF3B [K20196]
140355583: LOW QUALITY PROTEIN: kinesin-like protein KIF3B [K20196]
kif3ca (140359158): (RefSeq) kinesin-like protein KIF3C [K20197]
140370704: kinesin-like protein KIF3B [K20197]
kif17 (140365652): (RefSeq) kinesin-like protein KIF17 [K20198]
myo7ba (140353724): (RefSeq) unconventional myosin-VIIa [K21868]
140356257: unconventional myosin-VIIb-like [K21868]
kif21b (140365240): (RefSeq) kinesin-like protein KIF21B [K24185]
140366984: kinesin-like protein KIF21A isoform X1 [K24185]
140369889: kinesin-like protein KIF21A [K24185]
140346852: kinesin-like protein KIF27 [K24186]
140347470: myosin heavy chain, fast skeletal muscle-like [K24220]
140348794: myosin heavy chain, fast skeletal muscle-like [K24220]
140348797: myosin heavy chain, fast skeletal muscle-like [K24220]
140348798: myosin heavy chain, fast skeletal muscle-like [K24220]
140349401: myosin heavy chain, fast skeletal muscle-like [K24220]
140349407: myosin heavy chain, fast skeletal muscle-like [K24220]
140357782: myosin heavy chain, fast skeletal muscle-like [K24220]
140358334: myosin heavy chain, fast skeletal muscle-like [K24220]
140358336: myosin heavy chain, fast skeletal muscle-like [K24220]
140358340: myosin heavy chain, fast skeletal muscle [K24220]
140363109: myosin-7B-like [K24220]
myh7ba (140365509): (RefSeq) myosin, heavy chain 7B, cardiac muscle, beta a isoform X1 [K24220]
140365799: myosin heavy chain, fast skeletal muscle [K24220]
140365800: myosin heavy chain, fast skeletal muscle-like [K24220]
140365801: myosin heavy chain, fast skeletal muscle-like [K24220]
dnai3 (140353755): (RefSeq) dynein axonemal intermediate chain 3 [K24722]
dnai4 (140355877): (RefSeq) dynein axonemal intermediate chain 4 [K24723]
140356642: kinesin-associated protein 3-like [K25388]
140356313: dynein light chain Tctex-type 5-B-like [K25421]
140364793: dynein light chain Tctex-type 5-B-like [K25421]
140372683: dynein light chain Tctex-type 5-B-like [K25421]
myo19 (140361047): (RefSeq) unconventional myosin-XIX isoform X1 [K25838]
kif19 (140369440): (RefSeq) kinesin-like protein KIF19 [K26157]

Name of this pathway: Motor proteins - Eucyclogobius newberryi (tidewater goby)
KEGG pathway eny04814
Class: Cellular Processes > Cell motility
